Vitamins and Cofactor Biosynthesis in Porphyrobacter donghaensis CCH1 A1
Subsystem of EMBL GEMs Porphyrobacter donghaensis CCH1 A1, a genome-scale metabolic model of Porphyrobacter donghaensis CCH1 A1. It holds 6 reactions and 4 genes.
The model file names no subsystems; reactions are grouped by the subsystem or pathway that their identifiers have in BiGG, VMH, KEGG or MetaCyc, so a group may be only a fragment of its pathway.

1. Acyl Carrier Protein Synthase (ACPS), EC 3.6.1.-
   CoA + H2O -> 2 H+ + Pantetheine 4'-phosphate + Adenosine 3',5'-bisphosphate  (cytosol)
   Genes: WP_073975082.1

2. Oxygen Independent coproporphyrinogen-III oxidase (CPPPGOAN2)
   2 S-Adenosyl-L-methionine + Coproporphyrinogen III + 2 NADPH + 2 Ferredoxin (oxidized form 4:2) -> 2 CO2 + 2 5'-Deoxyadenosine + 2 H+ + 2 L-Methionine + 2 NADP+ + Protoporphyrinogen IX + 2 Ferredoxin (reduced form 4:2)  (cytosol)
   Genes: WP_073974271.1

3. Hydroxymethylpyrimidine kinase (CTP) (HMPK2)
   4-Amino-5-hydroxymethyl-2-methylpyrimidine + CTP -> 4-Amino-2-methyl-5-phosphomethylpyrimidine + CDP + H+  (cytosol)
   Genes: WP_073975951.1

4. Hydroxymethylpyrimidine kinase (UTP) (HMPK3)
   4-Amino-5-hydroxymethyl-2-methylpyrimidine + UTP -> 4-Amino-2-methyl-5-phosphomethylpyrimidine + H+ + UDP  (cytosol)
   Genes: WP_073975951.1

5. Hydroxymethylpyrimidine kinase (GTP) (HMPK4)
   4-Amino-5-hydroxymethyl-2-methylpyrimidine + GTP -> 4-Amino-2-methyl-5-phosphomethylpyrimidine + GDP + H+  (cytosol)
   Genes: WP_073975951.1

6. Phosphopantothenate-cysteine ligase (PPNCL), EC 6.3.2.5
   D-4'-Phosphopantothenate + CTP + L-Cysteine -> N-((R)-4-Phosphopantothenoyl)-L-cysteine + CDP + H+ + Phosphate  (cytosol)
   Genes: WP_073974782.1

Genes: WP_073975082.1, WP_073974271.1, WP_073975951.1, WP_073974782.1